Menaquinone biosynthesis in Sphingobacterium deserti

Class: Quinol/quinone metabolism. Proteins placed by automatic annotation (unreviewed entries).

Sub-pathway: menaquinol from 1,4-dihydroxy-2-naphthoate
Step 2 of 2: demethylmenaquinone methyltransferase (EC 2.1.1.163). Genes: menG (DI53_0373, A0A0B8TC07)
  a 2-demethylmenaquinol + S-adenosyl-L-methionine = a menaquinol + S-adenosyl-L-homocysteine + H(+) [RHEA:42640]

Not placed at a step:
Member: futalosine hydrolase (EC 3.2.2.26). Genes: mqnB (DI53_1553, A0A0B8T7M6)
  futalosine + H2O = dehypoxanthine futalosine + hypoxanthine [RHEA:25904]
Member: 5,8-dihydroxy-2-naphthoate synthase (EC 4.1.99.29). Genes: mqnD (DI53_1722, A0A0B8T4H6)
  cyclic dehypoxanthinylfutalosinate = 1,4-dihydroxy-6-naphthoate + dihydroxyacetone [RHEA:33087]
Member: chorismate dehydratase (EC 4.2.1.151). Genes: mqnA (DI53_3086, A0A0B8T6Y7)
  chorismate = 3-[(1-carboxyvinyl)-oxy]benzoate + H2O [RHEA:40051]
